Organism: Chenopodium quinoa
Source: MapMan bin assignment (PLAZA 5.0)

Component COG1 (2):
LOC110701032, LOC110736361

Component COG2 (2):
- LOC110702895 (conserved oligomeric Golgi complex subunit 2-like)
- AUR62025843

Component COG3 (2):
- LOC110715723 (conserved oligomeric Golgi complex subunit 3-like)
- LOC110721847 (conserved oligomeric Golgi complex subunit 3-like)

Component COG4 (2):
AUR62042494 LOC110717207

Component COG5 (2):
- AUR62015139
- AUR62017599

Component COG6 (2):
AUR62015049, LOC110701890

Component COG7 (2):
- AUR62012299
- LOC110699327 (conserved oligomeric Golgi complex subunit 7-like)

Component COG8 (2):
LOC110716726, LOC110716985

MapMan bin: Vesicle trafficking > Golgi-ER retrograde trafficking > vesicle tethering > COG tethering complex
Identifier: 22.2.3.1
Parent bin: Vesicle trafficking > Golgi-ER retrograde trafficking > vesicle tethering
Child terms with annotated genes: Vesicle trafficking > Golgi-ER retrograde trafficking > vesicle tethering > COG tethering complex > component COG1 (2); Vesicle trafficking > Golgi-ER retrograde trafficking > vesicle tethering > COG tethering complex > component COG2 (2); Vesicle trafficking > Golgi-ER retrograde trafficking > vesicle tethering > COG tethering complex > component COG3 (2); Vesicle trafficking > Golgi-ER retrograde trafficking > vesicle tethering > COG tethering complex > component COG4 (2); Vesicle trafficking > Golgi-ER retrograde trafficking > vesicle tethering > COG tethering complex > component COG5 (2); Vesicle trafficking > Golgi-ER retrograde trafficking > vesicle tethering > COG tethering complex > component COG6 (2); Vesicle trafficking > Golgi-ER retrograde trafficking > vesicle tethering > COG tethering complex > component COG7 (2); Vesicle trafficking > Golgi-ER retrograde trafficking > vesicle tethering > COG tethering complex > component COG8 (2)
